Organism: Callithrix jacchus

Receptors in cell-cell communication lists:
GPR171: listed by ConnectomeDB2025; inferred from the human pair; PMID 24043826
GPR83: listed by ConnectomeDB2025; inferred from the human pair; PMID 35605991

Ligand: PCSK1N